A KEGG organism pathway
Organism: Caulobacter flavus (Prokaryotes > Bacteria > Alphaproteobacteria > Caulobacter)
Projected from a reference pathway through KEGG orthologs, so not all of it need apply to this organism.

## Genes
  recJ (C1707_22210): single-stranded-DNA-specific exonuclease RecJ [K07462; EC 3.1.-.-]
  C1707_20220: single-stranded DNA-binding protein [K03111]
  C1707_02260: DNA replication/repair protein RecF [K03629]
  C1707_14545: DNA repair protein RecO [K03584]
  C1707_08925: recombination protein RecR [K06187]
  recA (C1707_11330): recombinase RecA [K03553]
  C1707_04040: DNA polymerase I [K02335; EC 2.7.7.7]
  C1707_00745: Holliday junction branch migration protein RuvA [K03550]
  C1707_00740: Holliday junction branch migration DNA helicase RuvB [K03551; EC 5.6.2.4]
  C1707_00750: crossover junction endodeoxyribonuclease RuvC [K01159; EC 3.1.21.10]
  C1707_20015: ATP-dependent DNA helicase RecG [K03655; EC 5.6.2.4]
  C1707_17050: DNA polymerase III subunit alpha [K02337; EC 2.7.7.7]
  C1707_02290: DNA polymerase III subunit beta [K02338; EC 2.7.7.7]
  C1707_08935: DNA polymerase III subunit gamma/tau [K02343; EC 2.7.7.7]
  C1707_06085: DNA polymerase III subunit delta [K02340; EC 2.7.7.7]
  C1707_17545: DNA polymerase III subunit delta' [K02341; EC 2.7.7.7]
  dnaQ (C1707_05745): DNA polymerase III subunit epsilon [K02342; EC 2.7.7.7]
  C1707_14220: hypothetical protein [K02342; EC 2.7.7.7]
  C1707_15065: DNA polymerase III subunit epsilon [K02342; EC 2.7.7.7]
  C1707_19060: DNA polymerase III subunit epsilon [K02342; EC 2.7.7.7]
  C1707_17395: DNA polymerase III subunit chi [K02339; EC 2.7.7.7]
  C1707_07555: primosomal protein N' [K04066; EC 5.6.2.4]

Name of this pathway: Homologous recombination - Caulobacter flavus
KEGG pathway cfh03440
Class: Genetic Information Processing > Replication and repair
